Organism: Crenothrix polyspora. Proteins placed by automatic annotation (unreviewed entries).

Sub-pathway: D-alanine from L-alanine
Step 1 of 1: alanine racemase (EC 5.1.1.1). Genes: alr (CRENPOLYSF1_190066, A0A1R4H5U3), alr (CRENPOLYSF2_860002, A0A1R4HIM2)
  L-alanine = D-alanine [RHEA:20249]

Pathway: D-alanine biosynthesis (amino-acid biosynthesis) in Crenothrix polyspora.
